# Bacterial secretion system - Brooklawnia propionicigenes
KEGG pathway broo03070
Organism: Brooklawnia propionicigenes (Prokaryotes > Bacteria > Actinomycetota > Brooklawnia)
The steps and any description are KEGG's general ones. This genome's genes are matched to them by orthology.
Class: Environmental Information Processing > Membrane transport

Genes:
* secD (brsh051_28510): protein translocase subunit SecD [K03072]
* secF (brsh051_28520): protein translocase subunit SecF [K03074]
* brsh051_21610: hypothetical protein [K03073]
* brsh051_04740: hypothetical protein [K03075]
* secY (brsh051_21990): preprotein translocase subunit SecY [K03076]
* brsh051_28500: hypothetical protein [K03210]
* yidC (brsh051_13820): membrane protein insertase YidC [K03217]
* secA (brsh051_27050): preprotein translocase subunit SecA [K03070; EC 7.4.2.8]
* ftsY (brsh051_03910): signal recognition particle-docking protein FtsY [K03110]
* ffh (brsh051_03900): signal recognition particle protein [K03106; EC 3.6.5.4]
* brsh051_02910: hypothetical protein [K03116]
* brsh051_06350: hypothetical protein [K03117]
* tatC (brsh051_02900): twin-arginine translocase subunit TatC [K03118]
* brsh051_11410: hypothetical protein [K03205; EC 7.4.2.8]
* brsh051_17030: hypothetical protein [K03205; EC 7.4.2.8]
